Exchange and demand reactions in Streptomyces flavidovirens DSM 40150
Subsystem of EMBL GEMs Streptomyces flavidovirens DSM 40150, a genome-scale metabolic model of Streptomyces flavidovirens DSM 40150. It holds 216 reactions.

Boundary reactions, extracellular space, both ways: (S)-Propane-1,2-diol; D-Glucose; H2O; 2',3'-Cyclic AMP; 2',3'-Cyclic CMP; 2',3'-Cyclic GMP; 2',3'-Cyclic UMP; H+; 2 Hydroxymethyl phenol; 2-Phosphoglycolate; 3,4-Dihydroxybenzoate; L-Leucine; 3'-AMP; 3'-cmp; 3'-GMP; 3 Hydroxyphenylacetic acid; 3'-UMP; 4-Hydroxybenzaldehyde; 4-Hydroxybenzoate; L-Alanine; Chloride; Dextrin; Starch; L-Arabinose; Alpha-L-Arabinan (3 subunits); L Arabinitol; 4-Aminobutanoate; Acetoacetate; Acetaldehyde; N-Acetyl-D-glucosamine; Acetate; Choline; N-Acetylneuraminate; Phosphate; R Acetoin; Acetyl-cystine-bimane; Adenosine; Inosine; Ammonium; Adenine; 2-Oxoglutarate; L-Malate; D-Alanyl-D-alanine; L-Asparagine; D-Alanine; L-Glutamine; Glycine; L-Serine; L-Threonine; L-Arginine; Allantoin; AMP; Cys-Gly; Maltose; D Arabinose; Fe3+; Arbutin; L-Lysine; Ornithine; Arsenite; Arsenate; Potassium; L-Proline; Beta-Alanine; Cellobiose; Methanol; Bimane; Butanesulfonate; Butyrate (n-C4:0); Benzyl alcohol; Benzoate; Calcium; Cellulose (n=4 repeating units); Choline sulfate; Citrate; Magnesium; Mn2+; Co2+; Zinc; Succinate; Formate; CMP; CO2; Core oligosaccharide lipid A; L-Carnitine; Cytosine; Cu2+; O2; L-Glutamate; Diacetyl; Deoxyadenosine; DAMP; Decanoate (n-C10:0); DCMP; Deoxycytidine; 2-Dehydro-3-deoxy-D-gluconate; DGMP; Deoxyguanosine; Deoxyribose; D-Serine; DTMP; Celluose (n=500 repeating units, beta-1,4 glc); D-Galacturonate; Ethanolamine; Ethanesulfonate; Ethanol; H2; Fe2+; Enterochelin; D-Fructose; Fumarate; Sn-Glycero-3-phosphoethanolamine; Glycerophosphoglycerol; D-Galactose; Galactitol; D-Glucosamine; Reduced glutathione; D-Gluconate; D Gluconate; D-Glucarate; D-Glucuronate; Beta-1,3/1,4-glucan (Barley, n=1500, Glc beta1->3,4 Glc); Beta-1,3/1,4-glucan (Barley, n=6, Glc beta1->3,4 Glc); Beta-1,3/1,4-glucan (Barley, n=4, Glc beta1->3,4 Glc); Glycerol 3-phosphate; D-Glyceraldehyde; Glycine betaine; Glycerol; GMP; Guanosine; Guanine; Hydrogen sulfide; Protoheme; Hexanesulfonate; L-Histidine; 4-Hydroxyphenylacetate; Hydroquinone; Hypoxanthine; Taurine; Isocitrate; L-Isoleucine; IMP; Myo-Inositol; Isethionic acid; KDO(2)-lipid IV(A); Alpha L Arabinan; Lactose; L-Lactate; Laminaribiose; Maltoheptaose.
Boundary reactions, extracellular space, both ways: D-Mannose; Two linked disacharide pentapeptide murein units (uncrosslinked, middle of chain); Two disacharide linked murein units, pentapeptide crosslinked tetrapeptide (A2pm->D-ala) (middle of chain); Two disacharide linked murein units, pentapeptide corsslinked tripeptide (A2pm->A2pm) (middle of chain); Three linked disacharide pentapeptide murein units (uncrosslinked, middle of chain); Three disacharide linked murein units (pentapeptide crosslinked tetrapeptide (A2pm->D-ala) tetrapeptide corsslinked tetrapeptide (A2pm->D-ala)) (middle of chain); Two disacharide linked murein units, tetrapeptide corsslinked tetrapeptide (A2pm->D-ala) (middle of chain); Three disacharide linked murein units (tetrapeptide crosslinked tetrapeptide (A2pm->D-ala) & tetrapeptide corsslinked tetrapeptide (A2pm->D-ala)) (middle of chain); Two linked disacharide pentapeptide and tetrapeptide murein units (uncrosslinked, middle of chain); Two linked disacharide tetrapeptide murein units (uncrosslinked, middle of chain); Two linked disacharide tetrapeptide and tripeptide murein units (uncrosslinked, middle of chain); Two linked disacharide pentapeptide and tripeptide murein units (uncrosslinked, middle of chain); Melibiose; L-Methionine; Molybdate; Undecaprenyl-diphospho-N-acetylmuramoyl-(N-acetylglucosamine)-L-ala-D-glu-meso-2,6-diaminopimeloyl-D-ala-D-ala; Undecaprenyl diphosphate; Methanesulfonate; NMN; Nitrite; UMP; Nitrate; Nitric oxide; (O16 antigen)x4 core oligosaccharide lipid A; Octanoate (n-C8:0); Phenylacetic acid; Phthiocerol dimycocerosate A (Mtb); (R)-Pantothenate; Propionate (n-C3:0); L-Prolinylglycine; Putrescine; Pyruvate; Sulfate; Urate; L-Valine; Raffinose; Ribitol; Spermidine; Urea; D-Ribose; L-Rhamnose; Salmochelin-S4; Salicin; D-Sorbitol; Shikimate; Sulfur; Sucrose; Sulfoacetate; D-tartrate; Thymidine; Toluene; Trehalose; Uracil; Vanillin; Vanillate; Xanthine; Xanthosine 5'-phosphate; Xanthosine; Xylotriose; D-Xylose; Xylobiose.
Boundary reactions, cytosol, leaves the system: 4-Hydroxy-benzyl alcohol; 5'-deoxyribose; Lipoate (protein bound); Molybdate; Siroheme.